EMBL GEMs Couchioplanes caeruleus subsp caeruleus DSM 43634: Methylglyoxal Metabolism
Organism: Couchioplanes caeruleus subsp caeruleus DSM 43634
3 reactions and 7 genes.
The model file names no subsystems; reactions are grouped by the subsystem or pathway that their identifiers have in BiGG, VMH, KEGG or MetaCyc, so a group may be only a fragment of its pathway.

- H2O + (R)-S-Lactoylglutathione -> Reduced glutathione + H+ + D-Lactate in the cytosol. Hydroxyacylglutathione hydrolase (EC 3.1.2.6), encoded by WP_071805314.1 or WP_071805778.1 or WP_071805998.1 or WP_071806750.1.
- Dihydroxyacetone phosphate -> Methylglyoxal + Phosphate in the cytosol. Methylglyoxal synthase (EC 4.2.3.3), encoded by WP_071806096.1 (can also be spontaneous).
- H+ + Methylglyoxal + Nicotinamide adenine dinucleotide phosphate - reduced -> Acetol + Nicotinamide adenine dinucleotide phosphate in the cytosol. Aldose reductase (methylglyoxal) (EC 1.1.1.-), encoded by WP_071802959.1 or WP_071808084.1.

Genes: WP_071802959.1, WP_071808084.1, WP_071805314.1, WP_071805778.1, WP_071805998.1, WP_071806750.1, WP_071806096.1